Organism: Tepidibacter 8C15b, genome GCF_934924865.1 (Clostridia); 9 of 11 orthologous groups of one pathway present.

- Cdd, Cytidine deaminase (COG0295; EC 3.5.4.5): M2214_RS10990 (WP_248477825.1, 131 aa)
- SsnA, Cytosine deaminase (COG0402; EC 3.5.4.1): M2214_RS09385 (WP_248476633.1, 442 aa)
- Upp, Uracil phosphoribosyltransferase (COG0035; EC 2.4.2.9): M2214_RS15425 (WP_248480735.1, 209 aa)
- PyrR, Uracil phosphoribosyltransferase (COG2065; EC 2.4.2.9): M2214_RS05025 (WP_248483432.1, 178 aa)
- Udk, Uridine kinase (COG0572; EC 2.7.1.48): M2214_RS02750 (WP_248482587.1, 552 aa), M2214_RS05495 (WP_248483598.1, 214 aa)
- DeoA, Thymidine phosphorylase (COG0213; EC 2.4.2.4): M2214_RS05460 (WP_248484781.1, 441 aa)
- NrdA, Ribonucleotide reductase alpha subunit (COG0209; EC 1.17.4.1): M2214_RS11460 (WP_248478130.1, 846 aa)
- Tdk, Thymidine kinase (COG1435; EC 2.7.1.21): M2214_RS15470 (WP_248480748.1, 194 aa)
- Udp, Uridine phosphorylase (COG2820; EC 2.4.2.3): M2214_RS03755 (WP_248482955.1, 243 aa)
Not found in this genome: NrdB (COG0208), URH1 (COG1957)

Pathway or system: Pyrimidine salvage.
